Wybutosine-tRNA(Phe) biosynthesis in Lachancea mirantina

Class: tRNA modification. Proteins placed by automatic annotation (unreviewed entries).

Member: tRNA 4-demethylwyosine synthase (AdoMet-dependent) (EC 4.1.3.44). Genes: LAMI_0G10220G (A0A1G4KAK3)
  N(1)-methylguanosine(37) in tRNA(Phe) + pyruvate + S-adenosyl-L-methionine = 4-demethylwyosine(37) in tRNA(Phe) + 5'-deoxyadenosine + L-methionine + CO2 + H2O [RHEA:36347]
Member: tRNA(Phe) (4-demethylwyosine(37)-C(7)) aminocarboxypropyltransferase (EC 2.5.1.114). Genes: LAMI_0E03554G (A0A1G4JK15)
  4-demethylwyosine(37) in tRNA(Phe) + S-adenosyl-L-methionine = 4-demethyl-7-[(3S)-3-amino-3-carboxypropyl]wyosine(37) in tRNA(Phe) + S-methyl-5'-thioadenosine + H(+) [RHEA:36355]
Member: tRNA(Phe) [7-(3-amino-3-carboxypropyl)wyosine(37)-O]-methyltransferase (EC 2.1.1.290); tRNA(Phe) {7-[3-amino-3-(methoxycarbonyl)propyl]wyosine(37)-N}-methoxycarbonyltransferase (EC 2.3.1.231). Genes: LAMI_0C00650G (A0A1G4IZL6)
  7-[(3S)-3-amino-3-carboxypropyl]wyosine(37) in tRNA(Phe) + S-adenosyl-L-methionine = 7-[(3S)-(3-amino-3-methoxycarbonyl)propyl]wyosine(37) in tRNA(Phe) + S-adenosyl-L-homocysteine [RHEA:36903]
  7-[(3S)-(3-amino-3-methoxycarbonyl)propyl]wyosine(37) in tRNA(Phe) + S-adenosyl-L-methionine + CO2 = wybutosine(37) in tRNA(Phe) + S-adenosyl-L-homocysteine + 2 H(+) [RHEA:37119]
